EMBL GEMs Streptococcus varani FF10: Fatty Acid Metabolism
Organism: Streptococcus varani FF10
3 reactions.
The model file names no subsystems; reactions are grouped by the subsystem or pathway that their identifiers have in BiGG, VMH, KEGG or MetaCyc, so a group may be only a fragment of its pathway.

1. FAO10
   ATP + 9 CoA + 7 FAD + 8 H2O + 8 NAD+ + Octadecenoate (n-C18:1) → 9 Acetyl-CoA + AMP + 7 FADH2 + 8 H+ + 8 NADH + Diphosphate  (cytosol)

2. Fatty acid oxidation (octadecanoate)
   ATP + 9 CoA + 8 FAD + 8 H2O + 8 NAD+ + Octadecanoate (n-C18:0) → 9 Acetyl-CoA + AMP + 8 FADH2 + 8 H+ + 8 NADH + Diphosphate  (cytosol)

3. PLCD
   H2O + Phosphatidyl 1D myo inositol → 1,2-Diacyl-sn-glycerol (dihexadecanoyl, n-C16:0) + H+ + 1D-myo-Inositol 1-phosphate  (cytosol)